# Photosynthesis - Phalaenopsis equestris
KEGG pathway peq00195
Organism: Phalaenopsis equestris (Eukaryotes > Plants > Monocots > Orchid family)
Genes are placed on KEGG's reference pathway by orthology. The organism may not use every step.
Class: Metabolism > Energy metabolism

Photosynthesis in green plants and specialized bacteria is the process of utilizing light energy to synthesize organic compounds from carbon dioxide and water. It consists of the light dependent part (light reaction) and the light independent part (dark reaction, carbon fixation). The light reaction takes place in thylakoid, a membrane-bound compartment inside chloroplasts and cyanobacteria. The light energy is used by photosystems I and II to generate proton motive force and reducing power (NADPH or NADH). The proton motive force is used by ATP synthase to generate ATP, essentially in the same way as the mitochondrial respiratory chain. The supplies of ATP and NAD(P)H are then used to fix carbon dioxide.

Reactions
Plastoquinol + Oxidized plastocyanin => Plastoquinone + Reduced plastocyanin. Plastoquinol + 2 Oxidized plastocyanin + 2 H+ <=> Plastoquinone + 2 Reduced plastocyanin + 4 H+ (R03817, EC 7.1.1.6). Catalysed by cytochrome b6-f complex iron-sulfur subunit: 110039274.
Plastoquinone + H2O => Plastoquinol + Oxygen. 2 H2O + 2 Plastoquinone + 4 hn <=> Oxygen + 2 Plastoquinol (R09503, EC 1.10.3.9). Catalysed by photosystem II P680 reaction center D1 protein: psbA (12079718); photosystem II P680 reaction center D2 protein: psbD (12079647).
Reduced plastocyanin + Oxidized ferredoxin => Oxidized plastocyanin + Reduced ferredoxin. Reduced plastocyanin + Oxidized ferredoxin + hn <=> Oxidized plastocyanin + Reduced ferredoxin (R09542, EC 1.97.1.12). Catalysed by photosystem I P700 chlorophyll a apoprotein A1: PsaA (12079624); photosystem I P700 chlorophyll a apoprotein A2: PsaB (12079699); photosystem I iron-sulfur center: PsaC (12079667).

Other genes on the map
psbB (12079704): photosystem II 47 kDa protein [K02704]
psbC (12079673): photosystem II 44 kDa protein [K02705]
psbE (12079599): photosystem II protein V [K02707]
psbF (12079636): photosystem II protein VI [K02708]
psbH (12079644): photosystem II protein H [K02709]
psbI (12079722): photosystem II protein I [K02710]
psbJ (12079601): photosystem II protein J [K02711]
psbK (12079724): photosystem II protein K [K02712]
psbL (12079600): photosystem II protein L [K02713]
psbM (12079603): photosystem II protein M [K02714]
110039413: oxygen-evolving enhancer protein 1, chloroplastic-like [K02716]
110027576: psbP-like protein 1, chloroplastic [K02717]
110033534: oxygen-evolving enhancer protein 2, chloroplastic-like [K02717]
110031928: oxygen-evolving enhancer protein 3, chloroplastic-like [K08901]
110039524: oxygen-evolving enhancer protein 3-2, chloroplastic-like [K08901]
110029437: photosystem II 10 kDa polypeptide, chloroplastic isoform X1 [K03541]
110028411: photosystem II 22 kDa protein, chloroplastic [K03542]
psbT (12079691): photosystem II protein T [K02718]
110029216: photosystem II reaction center W protein, chloroplastic [K02721]
110026133: photosystem II core complex proteins psbY, chloroplastic [K02723]
psbZ (12079632): photosystem II protein Z [K02724]
110039110: photosystem II repair protein PSB27-H1, chloroplastic [K08902]
110027140: photosystem II reaction center Psb28 protein [K08903]
110029168: photosystem I reaction center subunit II-1, chloroplastic-like [K02692]
110032207: photosystem I reaction center subunit IV, chloroplastic-like [K02693]
110029064: photosystem I reaction center subunit III, chloroplastic [K02694]
110027312: photosystem I reaction center subunit V, chloroplastic-like [K08905]
110034404: photosystem I reaction center subunit V, chloroplastic-like [K08905]
110036875: photosystem I reaction center subunit V, chloroplastic-like [K08905]
110032841: photosystem I reaction center subunit VI, chloroplastic-like [K02695]
psaI (12079716): PSI reaction centre subunit VIII [K02696]
psaJ (12079629): photosystem I subunit IX [K02697]
110032962: photosystem I reaction center subunit psaK, chloroplastic [K02698]
110039123: photosystem I reaction center subunit XI, chloroplastic [K02699]
110029882: photosystem I reaction center subunit N, chloroplastic [K02701]
110025365: photosystem I subunit O [K14332]
petA (12079688): cytochrome f [K02634]
petB (12079655): cytochrome b6 [K02635]
petD (12079639): cytochrome b6/f complex subunit IV [K02637]
petG (12079708): cytochrome b6/f complex subunit V [K02640]
petN (12079602): cytochrome b6/f complex subunit VIII [K03689]
110021052: plastocyanin-like [K02638]
110034423: plastocyanin-like [K02638]
110035045: plastocyanin-like [K02638]
110025291: ferredoxin, root R-B2-like isoform X1 [K02639]
110030516: uncharacterized protein LOC110030516 [K02639]
110030640: uncharacterized protein LOC110030640 [K02639]
110030958: ferredoxin [K02639]
110033127: ferredoxin, root R-B1-like [K02639]
110023539: ferredoxin--NADP reductase, embryo isozyme, chloroplastic [K02641; EC 1.18.1.2]
110037543: ferredoxin--NADP reductase, leaf-type isozyme, chloroplastic-like [K02641; EC 1.18.1.2]
110023527: cytochrome c6, chloroplastic [K08906]
atpE (12079700): ATP synthase CF1 epsilon subunit [K02114]
atpB (12079686): ATP synthase CF1 beta subunit [K02112; EC 7.1.2.2, 7.2.2.1]
110030823: ATP synthase gamma chain, chloroplastic [K02115]
atpA (12079684): ATP synthase CF1 alpha subunit [K02111; EC 7.1.2.2, 7.2.2.1]
110018373: ATP synthase delta chain, chloroplastic-like [K02113]
110031644: LOW QUALITY PROTEIN: ATP synthase subunit b', chloroplastic [K02109]
110036421: uncharacterized protein LOC110036421 [K02109]
atpF (12079609): ATP synthase CF0 B subunit [K02109]
atpH (12079654): AtpH [K02110]
atpI (12079692): ATP synthase CF0 A subunit [K02108]

Modules complete in this genome
F-type ATPase, prokaryotes and chloroplasts (M00157)
Photosystem II (M00161)
Photosystem I (M00163)
